DUMP biosynthesis in Nocardiopsis dassonvillei subsp. dassonvillei DSM 43111

Class: Pyrimidine metabolism. Proteins placed by automatic annotation (unreviewed entries).

Sub-pathway: dUMP from dCTP
Step 1 of 1: dCTP deaminase (dUMP-forming) (EC 3.5.4.30). Genes: dcd (Ndas_4541, D7AY50)
  dCTP + 2 H2O = dUMP + NH4(+) + diphosphate [RHEA:19205]

Sub-pathway: dUMP from dCTP (dUTP route)
Step 2 of 2: dUTP diphosphatase (EC 3.6.1.23). Genes: dut (Ndas_2880, D7B0Q6)
  dUTP + H2O = dUMP + diphosphate + H(+) [RHEA:10248]
